One subsystem of EMBL GEMs Nocardia takedensis NBRC 100417, a genome-scale metabolic model of Nocardia takedensis NBRC 100417: 6 reactions and 13 genes.
The model file names no subsystems; reactions are grouped by the subsystem or pathway that their identifiers have in BiGG, VMH, KEGG or MetaCyc, so a group may be only a fragment of its pathway.

reaction | equation | compartment | EC | gene rule | PMID
Alanine racemase | L-Alanine <-> D-Alanine | cytosol | 5.1.1.1 | WP_040704580.1 | -
L-alanine transaminase | 2-Oxoglutarate + L-Alanine <-> L-Glutamate + Pyruvate | cytosol | 2.6.1.2 | WP_040709820.1 or WP_040710282.1 | -
Aspartate transaminase | 2-Oxoglutarate + L-Aspartate <-> L-Glutamate + Oxaloacetate | cytosol | 2.6.1.1 | WP_040709820.1 or WP_040710810.1 or WP_040711056.1 or WP_040712367.1 or WP_040714756.1 or WP_083911104.1 | -
Asparagine synthase (glutamine-hydrolysing) | L-Aspartate + ATP + L-Glutamine + H2O -> AMP + L-Asparagine + L-Glutamate + H+ + Diphosphate | cytosol | 6.3.5.4 | WP_040703810.1 or WP_040705786.1 or WP_040712572.1 | -
L-aspartate oxidase | L-Aspartate + H2O + O2 -> Hydrogen peroxide + Ammonium + Oxaloacetate | cytosol | 1.4.3.2 | WP_040705951.1 | -
L-aspartase | L-Aspartate -> Fumarate + Ammonium | cytosol | 4.3.1.1 | WP_040714082.1 | -

Subsystem: Alanine and Aspartate Metabolism